Glutathione metabolism in Nematostella vectensis
Subsystem of Path2Models BMID000000140638, a genome-scale metabolic model of Nematostella vectensis. It holds 23 reactions and 44 genes.
The model assigns no subsystems; reactions are grouped by the KEGG pathway of their KEGG reaction, so a group may be only a fragment of its pathway. Arrows are two-way because the pipeline did not curate directions.

1. D-glucose-6-phosphate:NADP+ 1-oxidoreductase (MNXR2456_i), EC 1.1.1.49
   H(+) + 6-O-phosphono-D-glucono-1,5-lactone + NADPH <-> NADP(+) + beta-D-glucose 6-phosphate(2-)  (intracellular)
   Genes: NEMVE_v1g246951 or NEMVE_v1g31531
   KEGG R00835, R02736

2. 6-phospho-D-gluconate:NADP+ 2-oxidoreductase (decarboxylating) (MNXR2793_i), EC 1.1.1.-, 1.1.1.44
   CO(2) + D-ribulose 5-phosphate(2-) + NADPH <-> 6-phosphonatooxy-D-gluconate + NADP(+)  (intracellular)
   Genes: NEMVE_v1g230495
   KEGG R01528

3. Isocitrate:NADP+ oxidoreductase (decarboxylating) (MNXR31729_i), EC 1.1.1.42
   CO(2) + 2-oxoglutarate + NADPH <-> NADP(+) + isocitrate(3-)  (intracellular)
   Genes: NEMVE_v1g185113 or NEMVE_v1g205753 or NEMVE_v1g173016 or NEMVE_v1g245762
   KEGG R00267

4. glutathione:NADP+ oxidoreductase (MNXR2826_i), EC 1.6.4.2, 1.8.1.7
   H(+) + glutathione disulfide(2-) + NADPH <-> NADP(+) + 2 glutathione  (intracellular)
   Genes: NEMVE_v1g164144
   KEGG R00115

5. glutathione:hydrogen-peroxide oxidoreductase (MNXR2828_i), EC 1.11.1.9
   hydrogen peroxide + 2 glutathione <-> glutathione disulfide(2-) + 2 H2O  (intracellular)
   Genes: NEMVE_v1g55851 or NEMVE_v1g81388 or NEMVE_v1g81508
   KEGG R00274

6. glutathione:protein-disulfide oxidoreductase (MNXR7381_i), EC 1.8.4.2
   [protein]-disulfide + 2 glutathione <-> [protein]-dithiol + glutathione disulfide(2-)  (intracellular)
   Genes: NEMVE_v1g163663
   KEGG R03915

7. glutathione:insulin oxidoreductase (MNXR51592_i), EC 1.8.4.2
   2 glutathione + Insulin <-> Reduced insulin + glutathione disulfide(2-)  (intracellular)
   Genes: NEMVE_v1g163663
   KEGG R02824

8. gamma-L-glutamyl-L-cysteine:glycine ligase (ADP-forming) (MNXR2832_i), EC 6.3.2.3
   H(+) + glutathione + ADP + phosphate <-> glycine + ATP + L-gamma-glutamyl-L-cysteinate(1-)  (intracellular)
   Genes: NEMVE_v1g130991
   KEGG R00497

9. L-glutamate:L-cysteine gamma-ligase (ADP-forming) (MNXR32879_i), EC 6.3.2.2
   H(+) + L-gamma-glutamyl-L-cysteinate(1-) + ADP + phosphate <-> ATP + L-cysteine zwitterion + L-glutamate  (intracellular)
   Genes: NEMVE_v1g180776 or NEMVE_v1g95571
   KEGG R00894

10. L-cysteinylglycine dipeptidase (MNXR718_i), EC 3.4.11.1, 3.4.11.2, 3.4.11.23, 3.4.13.-, 3.4.13.18, 3.4.13.3
   H2O + L-cysteinylglycine <-> glycine + L-cysteine zwitterion  (intracellular)
   Genes: NEMVE_v1g179195 or NEMVE_v1g189660 or NEMVE_v1g247890
   KEGG R00899

11. R04951 (MNXR15854_i), EC 3.4.11.1, 3.4.11.2, 3.4.11.23, 3.4.13.-
   H2O + R-S-Cysteinylglycine <-> S-alkyl-L-cysteine + glycine  (intracellular)
   Genes: NEMVE_v1g179195 or NEMVE_v1g189660 or NEMVE_v1g247890
   KEGG R04951

12. (5-Glutamyl)-peptide:amino-acid 5-glutamyltransferase (MNXR48635_i), EC 2.3.2.2
   H2O + R-S-Glutathione <-> H(+) + R-S-Cysteinylglycine + L-glutamate  (intracellular)
   Genes: NEMVE_v1g100407 or NEMVE_v1g112072 or NEMVE_v1g129931 or NEMVE_v1g163167 or NEMVE_v1g169538 or NEMVE_v1g189103 or NEMVE_v1g202733 or NEMVE_v1g83635
   KEGG R03916

13. glutathione gamma-glutamylaminopeptidase (MNXR31648_i), EC 2.3.2.2, 3.4.11.4, 3.4.19.13
   H2O + glutathione <-> L-cysteinylglycine + L-glutamate  (intracellular)
   Genes: NEMVE_v1g100407 or NEMVE_v1g112072 or NEMVE_v1g129931 or NEMVE_v1g163167 or NEMVE_v1g169538 or NEMVE_v1g189103 or NEMVE_v1g202733 or NEMVE_v1g83635
   KEGG R00494

14. glutathione:L-amino-acid 5-glutamyltransferase (MNXR54737_i), EC 2.3.2.2
   H(+) + an L-amino acid + glutathione <-> 5-L-glutamyl amino acid + L-cysteinylglycine  (intracellular)
   Genes: NEMVE_v1g100407 or NEMVE_v1g112072 or NEMVE_v1g129931 or NEMVE_v1g163167 or NEMVE_v1g169538 or NEMVE_v1g189103 or NEMVE_v1g202733 or NEMVE_v1g83635
   KEGG R01262

15. RX:glutathione R-transferase (MNXR51629_i), EC 2.5.1.18
   hexyl group + R-S-Glutathione <-> glutathione + RX  (intracellular)
   Genes: NEMVE_v1g184426 or NEMVE_v1g202412 or NEMVE_v1g210927 or NEMVE_v1g226731 or NEMVE_v1g237669 or NEMVE_v1g238552 or NEMVE_v1g240887 or NEMVE_v1g244928 or NEMVE_v1g80855 or NEMVE_v1g83876
   KEGG R03522

16. trypanathione:NADP+ oxidoreductase (MNXR15452_i), EC 1.8.1.12
   H(+) + trypanothione disulfide(1+) + NADPH <-> trypanothione(1+) + NADP(+)  (intracellular)
   Genes: NEMVE_v1g158066 or NEMVE_v1g165579 or NEMVE_v1g236860 or NEMVE_v1g242355
   KEGG R03821

17. 2'-deoxyribonucleoside-diphosphate:trypanothione-disulfide 2'-oxidoreductase (MNXR18054_i), EC 1.17.4.1
   H2O + 2'-deoxyribonucleoside diphosphate + trypanothione disulfide(1+) <-> trypanothione(1+) + ribonucleoside diphosphate  (intracellular)
   Genes: NEMVE_v1g158066 or NEMVE_v1g165579 or NEMVE_v1g236860 or NEMVE_v1g242355
   KEGG R08364

18. trypanothione:hydroperoxide oxidoreductase (MNXR60754_i), EC 1.11.1.15
   H2O + trypanothione disulfide(1+) + a primary alcohol <-> trypanothione(1+) + alkyl hydroperoxide  (intracellular)
   Genes: NEMVE_v1g158066 or NEMVE_v1g165579 or NEMVE_v1g236860 or NEMVE_v1g242355
   KEGG R08362

19. 2'-deoxyribonucleoside-diphosphate:tryparedoxin-disulfide 2'-oxidoreductase (MNXR18053_i), EC 1.17.4.1
   H2O + 2'-deoxyribonucleoside diphosphate + Tryparedoxin disulfide <-> ribonucleoside diphosphate + Tryparedoxin  (intracellular)
   Genes: NEMVE_v1g158066 or NEMVE_v1g165579 or NEMVE_v1g236860 or NEMVE_v1g242355
   KEGG R08363

20. S-adenosylmethioninamine:spermidine 3-aminopropyltransferase (MNXR4895_i), EC 2.5.1.16, 2.5.1.22
   H(+) + 5'-S-methyl-5'-thioadenosine + spermine(4+) <-> spermidine(3+) + S-adenosylmethioninaminium  (intracellular)
   Genes: NEMVE_v1g234527 or NEMVE_v1g165376
   KEGG R02869

21. S-adenosylmethioninamine:putrescine 3-aminopropyltransferase (MNXR4892_i), EC 2.5.1.16
   H(+) + spermidine(3+) + 5'-S-methyl-5'-thioadenosine <-> putrescine + S-adenosylmethioninaminium  (intracellular)
   Genes: NEMVE_v1g165376
   KEGG R01920

22. S-adenosylmethioninamine:cadaverine 3-aminopropyltransferase (MNXR60752_i), EC 2.5.1.16
   H(+) + 5'-S-methyl-5'-thioadenosine + aminopropylcadaverine <-> S-adenosylmethioninaminium + cadaverine  (intracellular)
   Genes: NEMVE_v1g165376
   KEGG R08359

23. L-ornithine carboxy-lyase (putrescine-forming) (MNXR3986_i), EC 4.1.1.17
   H(+) + L-ornithinium(1+) <-> putrescine + CO(2)  (intracellular)
   Genes: NEMVE_v1g3350 or NEMVE_v1g96024
   KEGG R00670

Genes: NEMVE_v1g230495, NEMVE_v1g246951, NEMVE_v1g31531, NEMVE_v1g165376, NEMVE_v1g234527, NEMVE_v1g3350, NEMVE_v1g96024, NEMVE_v1g179195, NEMVE_v1g189660, NEMVE_v1g247890, NEMVE_v1g100407, NEMVE_v1g112072, NEMVE_v1g129931, NEMVE_v1g163167, NEMVE_v1g169538, NEMVE_v1g189103, NEMVE_v1g202733, NEMVE_v1g83635, NEMVE_v1g55851, NEMVE_v1g81388, NEMVE_v1g81508, NEMVE_v1g163663, NEMVE_v1g185113, NEMVE_v1g205753, NEMVE_v1g173016, NEMVE_v1g245762, NEMVE_v1g130991, NEMVE_v1g180776, NEMVE_v1g95571, NEMVE_v1g184426, NEMVE_v1g202412, NEMVE_v1g210927, NEMVE_v1g226731, NEMVE_v1g237669, NEMVE_v1g238552, NEMVE_v1g240887, NEMVE_v1g244928, NEMVE_v1g80855, NEMVE_v1g83876, NEMVE_v1g164144, NEMVE_v1g158066, NEMVE_v1g165579, NEMVE_v1g236860, NEMVE_v1g242355